AGORA2 Prevotella oris F0302: Reactions with no subsystem
Organism: Prevotella oris F0302
1 reaction.

- 0.0030965 10-Formyltetrahydrofolate + 0.0030965 2-Demethylmenaquinone 8 + 0.0030965 5-Methyltetrahydrofolate + 0.0030965 acyl carrier protein + 0.025011 Peptidoglycan polymer (n subunits) + 0.0030965 Adenosylcobalamin + 0.42793 L-alanine + 0.0030965 S-Adenosyl-L-methionine + 0.2467 L-arginine + 0.20083 L-asparagine + 0.20083 L-aspartate + 40.1102 ATP + 0.0030965 calcium(2+) + 0.0030965 Chloride + 0.010648 cardiolipin (tetraoctadecanoyl, n-C18:0) + 0.010648 cardiolipin (14-methyl-hexadecanoyl, anteiso-C17) + 0.010648 cardiolipin (15-methyl-hexadecanoyl, iso-C17) + 0.0030965 CoA + 0.0030965 Co2+ + 0.025011 core oligosaccharide lipid A + 0.084104 CTP + 0.0030965 Cu2+ + 0.076147 L-cysteine + 0.017976 dATP + 0.014067 dCTP + 0.014067 dGTP + DNA replication + 0.02504 dTDP-L-rhamnose + 0.017976 dTTP + 0.0030965 FAD + 0.0030965 Fe2+ + 0.0030965 Fe3+ + 0.21909 L-glutamine + 0.21909 L-glutamate + 0.50987 Glycine + 0.0030965 Reduced glutathione + 0.13541 GTP + 35.5403 H2O + 0.079264 L-histidine + 0.2418 L-isoleucine + 0.0030965 potassium + 0.02504 KDO(2)-lipid IV(A) with laurate + 0.37539 L-leucine + 0.28544 L-lysine + 0.1278 L-methionine + 0.0030965 magnesium + 0.0030965 Mn2+ + 0.0030965 Menaquinone 8 + 0.0030965 NAD+ + 0.0030965 NADP+ + 0.010648 phosphatidylethanolamine (dioctadecanoyl, n-C18:0) + 0.010648 Phosphatidylethanolamine (14-methyl-hexadecanoyl, anteiso-C17) + 0.010648 Phosphatidylethanolamine (15-methyl-hexadecanoyl, iso-C17) + 0.010648 Phosphatidylglycerol (dioctadecanoyl, n-C18:0) + 0.010648 Phosphatidylglycerol (14-methyl-hexadecanoyl, anteiso-C17) + 0.010648 Phosphatidylglycerol (15-methyl-hexadecanoyl, iso-C17) + 0.15452 L-phenylalanine + 0.0030965 Protoheme + 0.18435 L-proline + Protein biosynthesis + 0.0030965 Putrescine + 0.0030965 Pyridoxal 5-phosphate + 0.0030965 Ubiquinone-8 + 0.0030965 Riboflavin + RNA transcription + 0.17946 L-serine + 0.0030965 Siroheme + 0.0030965 sulfate + 0.0030965 Spermidine + 0.0030965 5,6,7,8-Tetrahydrofolate + 0.0030965 Thiamine diphosphate + 0.21107 L-threonine + 0.047202 L-tryptophan + 0.12068 L-tyrosine + 0.025011 Undecaprenyl diphosphate + 0.090832 UTP + 0.35223 L-valine + 0.0030965 Zinc → 0.025011 Peptidoglycan polymer (n-1 subunits) + 40 ADP + 0.0030965 apoprotein + Produced biomass + 0.0030965 Cobinamide + 0.0030965 5,6-Dimethylbenzimidazole + 40 H+ + 39.9969 phosphate + 0.48461 Diphosphate in the cytoplasm. bio1, no gene assigned.